Thymidylate biosynthesis in uncultured Woeseiaceae bacterium

Genome GCA_902167415.1 (Gammaproteobacteria); 1 of 7 orthologous groups present.

- Dut, dUTP pyrophosphatase (dUTPase) (COG0756; EC 3.6.1.23): JTBB02_V1_40010 (VUX54930.1, 151 aa)
  dUTP + H2O = dUMP + diphosphate + H(+)
Not found in this genome: NrdD (COG1328), Dcd (COG0717), Dut2 (COG4508), ThyA (COG0207), ThyX (COG1351), Tmk (COG0125)
